Tetrahydrofolate biosynthesis in Candidatus Kinetoplastidibacterium galati TCC219

Class: Cofactor biosynthesis. Proteins placed by automatic annotation (unreviewed entries).

Sub-pathway: 7,8-dihydrofolate from 2-amino-4-hydroxy-6-hydroxymethyl-7,8-dihydropteridine diphosphate and 4-aminobenzoate
Step 1 of 2: dihydropteroate synthase (EC 2.5.1.15). Genes: ST1E_0419 (M1L8F8)
  (7,8-dihydropterin-6-yl)methyl diphosphate + 4-aminobenzoate = 7,8-dihydropteroate + diphosphate [RHEA:19949]
Step 2 of 2: tetrahydrofolate synthase (EC 6.3.2.17); dihydrofolate synthase (EC 6.3.2.12). Genes: ST1E_0621 (M1M152)
  (6S)-5,6,7,8-tetrahydrofolyl-(gamma-L-Glu)(n) + L-glutamate + ATP = (6S)-5,6,7,8-tetrahydrofolyl-(gamma-L-Glu)(n+1) + ADP + phosphate + H(+) [RHEA:10580]
  7,8-dihydropteroate + L-glutamate + ATP = 7,8-dihydrofolate + ADP + phosphate + H(+) [RHEA:23584]
  10-formyltetrahydrofolyl-(gamma-L-Glu)(n) + L-glutamate + ATP = 10-formyltetrahydrofolyl-(gamma-L-Glu)(n+1) + ADP + phosphate + H(+) [RHEA:51904]
  (6R)-5,10-methylenetetrahydrofolyl-(gamma-L-Glu)(n) + L-glutamate + ATP = (6R)-5,10-methylenetetrahydrofolyl-(gamma-L-Glu)(n+1) + ADP + phosphate + H(+) [RHEA:51912]

Sub-pathway: 5,6,7,8-tetrahydrofolate from 7,8-dihydrofolate
Step 1 of 1: dihydrofolate reductase (EC 1.5.1.3). Genes: ST1E_0341 (M1L8B3)
  (6S)-5,6,7,8-tetrahydrofolate + NADP(+) = 7,8-dihydrofolate + NADPH + H(+) [RHEA:15009]

Not placed at a step:
Other members. Genes: ST1E_0967 (M1L9R7)
